Organism: Tomitella fengzijianii. Proteins placed by automatic annotation (unreviewed entries).

Sub-pathway: D-glyceraldehyde 3-phosphate and glycerone phosphate from D-glucose
Step 2 of 4: glucose-6-phosphate isomerase (EC 5.3.1.9). Genes: pgi (FO059_06305, A0A516X1S2)
  alpha-D-glucose 6-phosphate = beta-D-fructose 6-phosphate [RHEA:11816]
Step 3 of 4: 6-phosphofructokinase (EC 2.7.1.11). Genes: pfkA (FO059_10975, A0A516X870)
  beta-D-fructose 6-phosphate + ATP = beta-D-fructose 1,6-bisphosphate + ADP + H(+) [RHEA:16109]
Step 4 of 4: fructose-bisphosphate aldolase (EC 4.1.2.13). Genes: fbaA (FO059_15340, A0A516X704)
  beta-D-fructose 1,6-bisphosphate = D-glyceraldehyde 3-phosphate + dihydroxyacetone phosphate [RHEA:14729]

Sub-pathway: D-glyceraldehyde 3-phosphate from glycerone phosphate
Step 1 of 1: triose-phosphate isomerase (EC 5.3.1.1). Genes: tpiA (FO059_09030, A0A516X310)
  D-glyceraldehyde 3-phosphate = dihydroxyacetone phosphate [RHEA:18585]

Sub-pathway: pyruvate from D-glyceraldehyde 3-phosphate
Step 2 of 5: phosphoglycerate kinase (EC 2.7.2.3). Genes: pgk (FO059_09035, A0A516X2Z8)
  (2R)-3-phosphoglycerate + ATP = (2R)-3-phospho-glyceroyl phosphate + ADP [RHEA:14801]
Step 3 of 5: phosphoglycerate mutase (2,3-diphosphoglycerate-dependent) (EC 5.4.2.11); phosphoglycerate mutase (2,3-diphosphoglycerate-independent) (EC 5.4.2.12). Genes: gpmA (FO059_14300, A0A516X5G8)
  (2R)-2-phosphoglycerate = (2R)-3-phosphoglycerate [RHEA:15901]
Step 4 of 5: phosphopyruvate hydratase (EC 4.2.1.11). Genes: eno (FO059_06795, A0A516X373)
  (2R)-2-phosphoglycerate = phosphoenolpyruvate + H2O [RHEA:10164]
Step 5 of 5: pyruvate kinase (EC 2.7.1.40). Genes: pyk (FO059_11450, A0A516X429)
  pyruvate + ATP = phosphoenolpyruvate + ADP + H(+) [RHEA:18157]

Pathway: glycolysis (carbohydrate degradation) in Tomitella fengzijianii.
